MapMan bin: Multi-process regulation > Programmed Cell Death (PCD) system > CPR5-CKI signalling pathway
Species: Populus trichocarpa
Database: MapMan bin assignment (PLAZA 5.0)
Identifier: 27.2.9
Parent bin: Multi-process regulation > Programmed Cell Death (PCD) system
Child terms with annotated genes: Multi-process regulation > Programmed Cell Death (PCD) system > CPR5-CKI signalling pathway > regulatory nucleoporin (CPR5) (2); Multi-process regulation > Programmed Cell Death (PCD) system > CPR5-CKI signalling pathway > cyclin-dependent kinase inhibitor (SIM) (5)

Multi-process regulation > Programmed Cell Death (PCD) system > CPR5-CKI signalling pathway > regulatory nucleoporin (CPR5) (2):
LOC18100982 LOC7477124

Multi-process regulation > Programmed Cell Death (PCD) system > CPR5-CKI signalling pathway > cyclin-dependent kinase inhibitor (SIM) (5):
- LOC7463475 (cyclin-dependent protein kinase inhibitor SMR1)
- Potri.008G029600
- Potri.001G212300
- Potri.009G003400
- Potri.010G231600
